Detoxification in Oryza sativa Japonica Group

Organism: Oryza sativa Japonica Group. PlantSEED functional roles with their genes and reactions; genes were assigned by protein similarity to curated Arabidopsis enzymes.

Catalase (EC 1.11.1.6)
  genes: LOC_Os02g02400.1, LOC_Os06g51150.1, LOC_Os03g03910.1
  2 H2O2 => 2 H2O + O2

Class: Other

MetaCyc pathways covered: superoxide radicals degradation